Tetrahydrofolate interconversion in Alkalihalophilus pseudofirmus OF4

Class: One-carbon metabolism. Proteins placed by automatic annotation (unreviewed entries).

Member: glycine hydroxymethyltransferase (EC 2.1.2.1). Genes: glyA (BpOF4_06910, D3G0G5)
  (6R)-5,10-methylene-5,6,7,8-tetrahydrofolate + glycine + H2O = (6S)-5,6,7,8-tetrahydrofolate + L-serine [RHEA:15481]
Member: methenyltetrahydrofolate cyclohydrolase (EC 3.5.4.9); methylenetetrahydrofolate dehydrogenase (NADP(+)) (EC 1.5.1.5). Genes: folD (BpOF4_01525, D3FUU7)
  (6R)-5,10-methenyltetrahydrofolate + H2O = (6R)-10-formyltetrahydrofolate + H(+) [RHEA:23700]
  (6R)-5,10-methylene-5,6,7,8-tetrahydrofolate + NADP(+) = (6R)-5,10-methenyltetrahydrofolate + NADPH [RHEA:22812]
Other members. Genes: yitJ (BpOF4_15300, D3G024)
